Organism: Oryza sativa ssp. indica
Source: MapMan bin assignment (PLAZA 5.0)

Genes assigned to this bin (3):
- OsR498G0307071000.01
- OsR498G0713382800.01
- OsR498G1221937900.01

MapMan bin: RNA biosynthesis > RNA polymerase II-dependent transcription > transcription elongation > PAF1C transcription initiation and elongation complex > component VIP4/LEO1
Identifier: 15.3.5.1.2
Parent bin: RNA biosynthesis > RNA polymerase II-dependent transcription > transcription elongation > PAF1C transcription initiation and elongation complex
